One subsystem of EMBL GEMs Pontibacter akesuensis AKS 1T, a genome-scale metabolic model of Pontibacter akesuensis AKS 1T: 6 reactions and 4 genes.
The model file names no subsystems; reactions are grouped by the subsystem or pathway that their identifiers have in BiGG, VMH, KEGG or MetaCyc, so a group may be only a fragment of its pathway.

reaction | equation | compartment | EC | gene rule | PMID
Acetyl-CoA synthetase | Acetate + ATP + CoA -> Acetyl-CoA + AMP + Diphosphate | cytosol | 6.2.1.1 | WP_071890038.1 | -
Phosphotransacetylase | Acetyl-CoA + Phosphate <-> Acetyl phosphate + CoA | cytosol | 2.3.1.8 | - | -
(S)-Malate:(acceptor) oxidoreductase | FAD + L-Malate -> FADH2 + Oxaloacetate | cytosol | 1.1.5.4 | WP_068837743.1 | -
Lactate racemase | L-Lactate <-> D-Lactate | cytosol | 5.1.2.1 | - | -
D-Lactaldehyde NAD+ oxidoreductase (glutathione-formylating) | Reduced glutathione + D-Lactaldehyde + NAD+ <-> H+ + (R)-S-Lactoylglutathione + NADH | cytosol | - | - | -
Pyruvate flavodoxin oxidoreductase | CoA + H+ + Pyruvate + Flavodoxin (oxidized) - obsolete -> Acetyl-CoA + CO2 + Flavodoxin (reduced) - obsolete | cytosol | 1.2.7.-, 1.2.7.1 | WP_068839453.1 and WP_068840012.1 | -

Genes: WP_071890038.1, WP_068837743.1, WP_068839453.1, WP_068840012.1

Subsystem: Pyruvate metabolism